Protein modification > targeting peptide maturation > mitochondrion
Oryza sativa Kitaake, MapMan bin assignment (PLAZA 5.0)

Identifier: 18.11.2
Parent bin: Protein modification > targeting peptide maturation
Child terms with annotated genes: Protein modification > targeting peptide maturation > mitochondrion > IMP inner mitochondrial membrane signal peptidase heterodimer (3); Protein modification > targeting peptide maturation > mitochondrion > MPP mitochondrial signal peptidase heterodimer (6); Protein modification > targeting peptide maturation > mitochondrion > preprotein processing peptidase (ICP55) (2); Protein modification > targeting peptide maturation > mitochondrion > mitochondrial intermediate peptidase (OCT1/MIP) (1); Protein modification > targeting peptide maturation > mitochondrion > preprotein processing peptidase (ATP23) (2); Protein modification > targeting peptide maturation > mitochondrion > targeting peptid degrading peptidase (PreP) (1)

Protein modification > targeting peptide maturation > mitochondrion > IMP inner mitochondrial membrane signal peptidase heterodimer (3):
- OsKitaake11g200700
- OsKitaake04g024700
- OsKitaake03g039000

Protein modification > targeting peptide maturation > mitochondrion > MPP mitochondrial signal peptidase heterodimer (6):
OsKitaake01g065900, OsKitaake01g299200, OsKitaake01g318200, OsKitaake01g485400, OsKitaake03g086800, OsKitaake05g232600

Protein modification > targeting peptide maturation > mitochondrion > preprotein processing peptidase (ICP55) (2):
OsKitaake12g178400 OsKitaake02g095000

Protein modification > targeting peptide maturation > mitochondrion > mitochondrial intermediate peptidase (OCT1/MIP) (1):
- OsKitaake06g259000

Protein modification > targeting peptide maturation > mitochondrion > preprotein processing peptidase (ATP23) (2):
- OsKitaake12g099300
- OsKitaake04g173600

Protein modification > targeting peptide maturation > mitochondrion > targeting peptid degrading peptidase (PreP) (1):
OsKitaake02g342300
